Regulon: LOC107428556 targets
Species: Ziziphus jujuba
Database: PlantRegMap
Product: homeobox-leucine zipper protein ATHB-15
Method: promoter motif matches that lie in conserved elements or pass the FunTFBS conservation filter

Targets with a functional binding site (FunTFBS) (8):
LOC107415893, LOC107404157, LOC107431319, LOC107417008, LOC107425514, LOC107413518, LOC107403886, LOC107430380

Targets with a motif in a conserved element (42):
LOC107404481, LOC107404745, LOC107404843, LOC107405849, LOC107406026, LOC107406722, LOC107410407, LOC107410760, LOC107410879, LOC107411075, LOC107412592, LOC107412593, LOC107412682, LOC107414165, LOC107415333, LOC107415928, LOC107416418, LOC107417332, LOC107417581, LOC107418084, LOC107418799, LOC107421119, LOC107421552, LOC107421733, LOC107421926,
LOC107422467, LOC107423124, LOC107423530, LOC107424023, LOC107424621, LOC107424791, LOC107424883, LOC107425025, LOC107427960, LOC107428593, LOC107428978, LOC107429280, LOC107429426, LOC107430180, LOC107432548, LOC107433441, LOC107434557
